MapMan bin: Lipid metabolism > glycerolipid biosynthesis > phosphatidate > lyso-glycerophospholipid acyltransferase
Species: Utricularia gibba
Database: MapMan bin assignment (PLAZA 5.0)
Identifier: 5.2.1.5
Parent bin: Lipid metabolism > glycerolipid biosynthesis > phosphatidate

Genes assigned to this bin (1):
- unitig_0.g2636
